Organism: Ruegeria marina. Proteins placed by automatic annotation (unreviewed entries).

Member: molybdopterin synthase (EC 2.8.1.12). Genes: SAMN04488239_11642 (A0A1G7BE22)
  2 [molybdopterin-synthase sulfur-carrier protein]-C-terminal-Gly-aminoethanethioate + cyclic pyranopterin phosphate + H2O = molybdopterin + 2 [molybdopterin-synthase sulfur-carrier protein]-C-terminal Gly-Gly + 2 H(+) [RHEA:26333]
Member: molybdopterin molybdotransferase (EC 2.10.1.1). Genes: SAMN04488239_101243 (A0A1G6J020), SAMN04488239_103162 (A0A1G6NM69)
  adenylyl-molybdopterin + molybdate = Mo-molybdopterin + AMP + H(+) [RHEA:35047]
Member: GTP 3',8-cyclase (EC 4.1.99.22). Genes: moaA (SAMN04488239_1159, A0A1G7ANR0)
  GTP + AH2 + S-adenosyl-L-methionine = (8S)-3',8-cyclo-7,8-dihydroguanosine 5'-triphosphate + 5'-deoxyadenosine + L-methionine + A + H(+) [RHEA:49576]
Member: cyclic pyranopterin monophosphate synthase (EC 4.6.1.17). Genes: moaC (SAMN04488239_101242, A0A1G6J0G7)
  (8S)-3',8-cyclo-7,8-dihydroguanosine 5'-triphosphate = cyclic pyranopterin phosphate + diphosphate [RHEA:49580]
Other members. Genes: SAMN04488239_112145 (A0A1G6ZDC4), SAMN04488239_11658 (A0A1G7BDA1)

Pathway: molybdopterin biosynthesis (cofactor biosynthesis) in Ruegeria marina.
